Organism: Desulfotignum phosphitoxidans DSM 13687. Proteins placed by automatic annotation (unreviewed entries).

Sub-pathway: GDP-L-fucose from GDP-alpha-D-mannose
Step 2 of 2: GDP-L-fucose synthase (EC 1.1.1.271). Genes: fcl (Dpo_30c00020, S0FPZ2), fcl (Dpo_13c00190, S0G1N3)
  GDP-beta-L-fucose + NADP(+) = GDP-4-dehydro-alpha-D-rhamnose + NADPH + H(+) [RHEA:18885]

Pathway: GDP-L-fucose biosynthesis via de novo pathway (nucleotide-sugar biosynthesis) in Desulfotignum phosphitoxidans DSM 13687.
